EMBL GEMs Streptomyces nodosus ATCC 14899: Pyruvate metabolism
Organism: Streptomyces nodosus ATCC 14899
13 reactions and 14 genes.
The model file names no subsystems; reactions are grouped by the subsystem or pathway that their identifiers have in BiGG, VMH, KEGG or MetaCyc, so a group may be only a fragment of its pathway.

reaction | equation | compartment | EC | gene rule | PMID
Acetate kinase | Acetate + ATP ⇌ Acetyl phosphate + ADP | cytosol | 2.7.2.15 | CP978_RS23325 | -
Phosphotransacetylase | Acetyl-CoA + Phosphate ⇌ Acetyl phosphate + CoA | cytosol | 2.3.1.8 | pta | -
Acetyl-CoA synthetase | Acetate + ATP + CoA → Acetyl-CoA + AMP + Diphosphate | cytosol | 6.2.1.1 | CP978_RS06600 or acs | -
Acetaldehyde dehydrogenase (acetylating) | Acetaldehyde + CoA + NAD+ ⇌ Acetyl-CoA + H+ + NADH | cytosol | 1.2.1.10 | paaN or CP978_RS25565 | -
Acetaldehyde dehydrogenase | Acetyl-CoA + 2 H+ + 2 NADH → CoA + Ethanol + 2 NAD+ | cytosol | - | paaN | -
Alcohol dehydrogenase (ethanol) | Ethanol + NAD+ ⇌ Acetaldehyde + H+ + NADH | cytosol | 1.1.1.71 | CP978_RS04250 or CP978_RS12725 or CP978_RS24345 or CP978_RS05685 | -
Alcohol dehydrogenase  reverse rxn  acetaldehyde   ethanol | Acetaldehyde + H+ + NADH → Ethanol + NAD+ | cytosol | 1.1.1.71 | CP978_RS04250 or paaN or CP978_RS24345 | -
Aldose reductase (acetol) | Acetol + H+ + NADPH → (S)-Propane-1,2-diol + NADP+ | cytosol | - | - | -
Lactate racemase | L-Lactate ⇌ D-Lactate | cytosol | 5.1.2.1 | - | -
D-Lactaldehyde NAD+ oxidoreductase (glutathione-formylating) | Reduced glutathione + D-Lactaldehyde + NAD+ ⇌ H+ + (R)-S-Lactoylglutathione + NADH | cytosol | - | CP978_RS04625 | -
Oxaloacetate decarboxylase | H+ + Oxaloacetate → CO2 + Pyruvate | cytosol | 4.1.1.3 | eda | -
Pyruvate flavodoxin oxidoreductase | CoA + H+ + Pyruvate + Flavodoxin (oxidized) - obsolete → Acetyl-CoA + CO2 + Flavodoxin (reduced) - obsolete | cytosol | 1.2.7.-, 1.2.7.1 | CP978_RS07795 and CP978_RS11310 | -
Pyruvate decarboxylase | H+ + Pyruvate → Acetaldehyde + CO2 | cytosol | 4.1.1.1 | CP978_RS12725 | -